Vancomycin resistance - Ezakiella coagulans
KEGG pathway ecou01502
Organism: Ezakiella coagulans (Prokaryotes > Bacteria > other Bacillota > Ezakiella)
Genes are placed on KEGG's reference pathway by orthology. The organism may not use every step.
Class: Human Diseases > Drug resistance: antimicrobial

Genes:
* M1R54_09270: D-alanine--D-alanine ligase [K01921; EC 6.3.2.4]
* alr (M1R54_08425): alanine racemase [K01775; EC 5.1.1.1]
* M1R54_09265: UDP-N-acetylmuramoyl-tripeptide--D-alanyl-D-alanine ligase [K01929; EC 6.3.2.10]
* mraY (M1R54_01410): phospho-N-acetylmuramoyl-pentapeptide-transferase [K01000; EC 2.7.8.13]
* M1R54_01395: UDP-N-acetylglucosamine--N-acetylmuramyl-(pentapeptide) pyrophosphoryl-undecaprenol N-acetylglucosamine transferase [K02563; EC 2.4.1.227]
